A KEGG organism pathway
Organism: Natronomonas moolapensis (Prokaryotes > Archaea > Methanobacteriota > Natronomonas)
Genes are placed on KEGG's reference pathway by orthology. The organism may not use every step.

Reactions:
- UDP-glucose <=> UDP-glucuronate. UDP-glucose + H2O + 2 NAD+ <=> UDP-glucuronate + 2 NADH + 2 H+ (R00286, EC 1.1.1.22). Catalysed by UDPglucose 6-dehydrogenase: aglM (Nmlp_3001).
- 4-Deoxy-L-threo-hex-4-enopyranuronate <=> 5-Dehydro-4-deoxy-D-glucuronate (R13196, EC 4.2.99.25). Catalysed by unsaturated pyranuronate lyase: Nmlp_3659.

This pathway is Pentose and glucuronate interconversions - Natronomonas moolapensis.
KEGG pathway nmo00040
Class: Metabolism > Carbohydrate metabolism
